# Multi-process regulation > TOR (Target Of Rapamycin) signalling > TORC complex > regulatory component RAPTOR

Organism: Spirodela polyrhiza
Source: MapMan bin assignment (MapMan store resource 545)

Genes assigned to this bin (1):
- spipo3g0000500

Identifier: 27.10.1.2
Parent bin: Multi-process regulation > TOR (Target Of Rapamycin) signalling > TORC complex
